# Teichoic acid biosynthesis - Staphylococcus xylosus SMQ-121
KEGG pathway sxl00552
Organism: Staphylococcus xylosus SMQ-121 (Prokaryotes > Bacteria > Bacilli > Staphylococcus)
Derived from the reference map by orthology, which does not show that the pathway is active here.
Class: Metabolism > Glycan biosynthesis and metabolism

Reactions:
  di-trans,poly-cis-Undecaprenyl diphosphate => di-trans,poly-cis-Undecaprenyl phosphate. di-trans,poly-cis-Undecaprenyl diphosphate + H2O <=> di-trans,poly-cis-Undecaprenyl phosphate + Orthophosphate (R05627, EC 3.6.1.27). Catalysed by undecaprenyl-diphosphatase: SXYLSMQ121_2013.
  UDP-N-acetyl-D-glucosamine + di-trans,poly-cis-Undecaprenyl phosphate => beta-GlcNAc-P-undecaprenol. UDP-N-acetyl-D-glucosamine + di-trans,poly-cis-Undecaprenyl phosphate <=> UDP + beta-GlcNAc-P-undecaprenol (R12808). Catalysed by lipoteichoic acid polyisoprenyl-phosphate beta-N-acetylglucosaminyltransferase: SXYLSMQ121_0100, SXYLSMQ121_1992.
  beta-GlcNAc-P-undecaprenol + Polyglycerolphosphate lipoteichoic acid => (DAG)1 (Glc)2 (GlcNAc)1 (Gro)2 (*)1 (P)2. n beta-GlcNAc-P-undecaprenol + Polyglycerolphosphate lipoteichoic acid <=> n di-trans,poly-cis-Undecaprenyl phosphate + G13185 (R12811). Catalysed by lipoteichoic acid glycosylation protein: SXYLSMQ121_1562, SXYLSMQ121_1563.
  D-Alanine + (DAG)1 (Glc)2 (GlcNAc)1 (Gro)2 (*)1 (P)2 => (Ala)1 (DAG)1 (Glc)2 (GlcNAc)1 (Gro)2 (*)1 (P)2. ATP + D-Alanine + G13185 <=> AMP + Diphosphate + G13186 (R12812, EC 6.1.1.13). Catalysed by D-alanine--poly(phosphoribitol) ligase subunit 1: SXYLSMQ121_1843; membrane protein involved in D-alanine export: SXYLSMQ121_1842; D-alanine transfer protein: SXYLSMQ121_1840; D-alanine--poly(phosphoribitol) ligase subunit 2: SXYLSMQ121_1841.
  D-Alanine + (DAG)1 (Gal)2 (Glc)1 (Gro)2 (*)1 (P)2 => (Ala)1 (DAG)1 (Gal)2 (Glc)1 (Gro)2 (*)1 (P)2. ATP + D-Alanine + G13192 <=> AMP + Diphosphate + G13193 (R12904, EC 6.1.1.13). Catalysed by D-alanine--poly(phosphoribitol) ligase subunit 1: SXYLSMQ121_1843; membrane protein involved in D-alanine export: SXYLSMQ121_1842; D-alanine transfer protein: SXYLSMQ121_1840; D-alanine--poly(phosphoribitol) ligase subunit 2: SXYLSMQ121_1841.
  UDP-N-acetyl-D-glucosamine + di-trans,poly-cis-Undecaprenyl phosphate => N-Acetyl-alpha-D-glucosaminyl-diphospho-ditrans,octacis-undecaprenol. UDP-N-acetyl-D-glucosamine + di-trans,poly-cis-Undecaprenyl phosphate <=> N-Acetyl-alpha-D-glucosaminyl-diphospho-ditrans,octacis-undecaprenol + UMP (R12859, EC 2.7.8.33). Catalysed by UDP-GlcNAc:undecaprenyl-phosphate/decaprenyl-phosphate GlcNAc-1-phosphate transferase: SXYLSMQ121_1949.
  N-Acetyl-alpha-D-glucosaminyl-diphospho-ditrans,octacis-undecaprenol + UDP-N-acetyl-D-mannosamine => N-Acetyl-beta-D-mannosaminyl-(1->4)-N-acetyl-alpha-D-glucosaminyl-diphospho-ditrans,octacis-undecaprenol. UDP-N-acetyl-D-mannosamine + N-Acetyl-alpha-D-glucosaminyl-diphospho-ditrans,octacis-undecaprenol <=> N-Acetyl-beta-D-mannosaminyl-(1->4)-N-acetyl-alpha-D-glucosaminyl-diphospho-ditrans,octacis-undecaprenol + UDP (R06129, EC 2.4.1.187). Catalysed by N-acetylglucosaminyldiphosphoundecaprenol N-acetyl-beta-D-mannosaminyltransferase: SXYLSMQ121_2060.
  N-Acetyl-beta-D-mannosaminyl-(1->4)-N-acetyl-alpha-D-glucosaminyl-diphospho-ditrans,octacis-undecaprenol + CDP-glycerol => 4-O-[(2R)-1-Glycerophospho]-N-acetyl-beta-D-mannosaminyl-(1->4)-N-acetyl-alpha-D-glucosaminyl-diphospho-ditrans,octacis-undecaprenol. CDP-glycerol + N-Acetyl-beta-D-mannosaminyl-(1->4)-N-acetyl-alpha-D-glucosaminyl-diphospho-ditrans,octacis-undecaprenol <=> CMP + 4-O-[(2R)-1-Glycerophospho]-N-acetyl-beta-D-mannosaminyl-(1->4)-N-acetyl-alpha-D-glucosaminyl-diphospho-ditrans,octacis-undecaprenol (R12860, EC 2.7.8.44). Catalysed by teichoic acid glycerol-phosphate primase: SXYLSMQ121_2057.
  CDP-glycerol + 4-O-[(2R)-1-Glycerophospho]-N-acetyl-beta-D-mannosaminyl-(1->4)-N-acetyl-alpha-D-glucosaminyl-diphospho-ditrans,octacis-undecaprenol => PolyGroP-WTA. n CDP-glycerol + 4-O-[(2R)-1-Glycerophospho]-N-acetyl-beta-D-mannosaminyl-(1->4)-N-acetyl-alpha-D-glucosaminyl-diphospho-ditrans,octacis-undecaprenol <=> n CMP + PolyGroP-WTA (R12861, EC 2.7.8.12). Catalysed by CDP-glycerol glycerophosphotransferase: SXYLSMQ121_0227, SXYLSMQ121_2495, SXYLSMQ121_2496.
  PolyGroP-WTA + UDP-D-glucose => alpha-Glycosylated WTA. n UDP-D-glucose + PolyGroP-WTA <=> n UDP + alpha-Glycosylated WTA (R12862, EC 2.4.1.52). Catalysed by poly(glycerol-phosphate) alpha-glucosyltransferase: SXYLSMQ121_1423.
  D-Alanine + alpha-Glycosylated WTA => (Ala)1 (Glc)1 (GlcNAc)1 (Gro)2 (ManNAc)1 (*)1 (P)2 (PP-Und)1. ATP + D-Alanine + alpha-Glycosylated WTA <=> AMP + Diphosphate + G13180 (R12863, EC 6.1.1.13). Catalysed by D-alanine--poly(phosphoribitol) ligase subunit 1: SXYLSMQ121_1843; membrane protein involved in D-alanine export: SXYLSMQ121_1842; D-alanine transfer protein: SXYLSMQ121_1840; D-alanine--poly(phosphoribitol) ligase subunit 2: SXYLSMQ121_1841.
  CDP-ribitol + Und-PP-GlcNAc-ManNAc-GroP-RboP => PolyRboP-WTA. n CDP-ribitol + Und-PP-GlcNAc-ManNAc-GroP-RboP <=> n CMP + PolyRboP-WTA (R12865, EC 2.7.8.47). Catalysed by CDP-ribitol ribitolphosphotransferase / teichoic acid ribitol-phosphate polymerase: SXYLSMQ121_0384.
  D-Alanine + beta-Glycosylated WTA => (Ala)1 (Glc)1 (GlcNAc)1 (Gro)1 (ManNAc)1 (Rib-ol)2 (*)1 (P)3 (PP-Und)1. ATP + D-Alanine + beta-Glycosylated WTA <=> AMP + Diphosphate + G13171 (R12867, EC 6.1.1.13). Catalysed by D-alanine--poly(phosphoribitol) ligase subunit 1: SXYLSMQ121_1843; membrane protein involved in D-alanine export: SXYLSMQ121_1842; D-alanine transfer protein: SXYLSMQ121_1840; D-alanine--poly(phosphoribitol) ligase subunit 2: SXYLSMQ121_1841.
  (GlcNAc)1 (Gro)2 (ManNAc)1 (P)2 (PP-Und)1 + CDP-ribitol => (GlcNAc)1 (Gro)2 (ManNAc)1 (Rib-ol)1 (*)1 (P)3 (PP-Und)1. n CDP-ribitol + G13172 <=> n CMP + G13173 (R12869, EC 2.7.8.14). Catalysed by CDP-ribitol ribitolphosphotransferase / teichoic acid ribitol-phosphate polymerase: SXYLSMQ121_0384.
  D-Alanine + alpha-O-GlcNAcylated WTA => (Ala)1 (GlcNAc)2 (Gro)2 (ManNAc)1 (Rib-ol)1 (*)1 (P)3 (PP-Und)1. ATP + D-Alanine + alpha-O-GlcNAcylated WTA <=> AMP + Diphosphate + G13175 (R12871, EC 6.1.1.13). Catalysed by D-alanine--poly(phosphoribitol) ligase subunit 1: SXYLSMQ121_1843; membrane protein involved in D-alanine export: SXYLSMQ121_1842; D-alanine transfer protein: SXYLSMQ121_1840; D-alanine--poly(phosphoribitol) ligase subunit 2: SXYLSMQ121_1841.
  (GlcNAc)1 (Gro)2 (ManNAc)1 (Rib-ol)1 (*)1 (P)3 (PP-Und)1 + UDP-N-acetyl-D-glucosamine => beta-O-GlcNAcylated WTA. n UDP-N-acetyl-D-glucosamine + G13173 <=> n UDP + beta-O-GlcNAcylated WTA (R12872, EC 2.4.1.355). Catalysed by poly(ribitol-phosphate) beta-N-acetylglucosaminyltransferase: SXYLSMQ121_0385, SXYLSMQ121_1643.
  D-Alanine + beta-O-GlcNAcylated WTA => (Ala)1 (GlcNAc)2 (Gro)2 (ManNAc)1 (Rib-ol)1 (*)1 (P)3 (PP-Und)1. ATP + D-Alanine + beta-O-GlcNAcylated WTA <=> AMP + Diphosphate + G13177 (R12873, EC 6.1.1.13). Catalysed by D-alanine--poly(phosphoribitol) ligase subunit 1: SXYLSMQ121_1843; membrane protein involved in D-alanine export: SXYLSMQ121_1842; D-alanine transfer protein: SXYLSMQ121_1840; D-alanine--poly(phosphoribitol) ligase subunit 2: SXYLSMQ121_1841.
  (GlcNAc)1 (Gro)2 (ManNAc)1 (Rib-ol)1 (*)1 (P)3 (PP-Und)1 + UDP-N-acetyl-D-glucosamine => (GlcNAc)2 (Gro)2 (ManNAc)1 (Rib-ol)1 (*)1 (P)3 (PP-Und)1. n UDP-N-acetyl-D-glucosamine + G13173 <=> n UDP + G13178 (R12874, EC 2.4.1.-). Catalysed by poly(ribitiol-phosphate) beta-1,3-N-acetylglucosaminyltransferase: SXYLSMQ121_1012.
  D-Alanine + (GlcNAc)2 (Gro)2 (ManNAc)1 (Rib-ol)1 (*)1 (P)3 (PP-Und)1 => (Ala)1 (GlcNAc)2 (Gro)2 (ManNAc)1 (Rib-ol)1 (*)1 (P)3 (PP-Und)1. ATP + D-Alanine + G13178 <=> AMP + Diphosphate + G13179 (R12875, EC 6.1.1.13). Catalysed by D-alanine--poly(phosphoribitol) ligase subunit 1: SXYLSMQ121_1843; membrane protein involved in D-alanine export: SXYLSMQ121_1842; D-alanine transfer protein: SXYLSMQ121_1840; D-alanine--poly(phosphoribitol) ligase subunit 2: SXYLSMQ121_1841.
  UDP-D-glucose + 1,2-Diacyl-sn-glycerol => beta-Glc-DAG. UDP-D-glucose + 1,2-Diacyl-sn-glycerol <=> UDP + beta-Glc-DAG (R12898, EC 2.4.1.315). Catalysed by processive 1,2-diacylglycerol beta-glucosyltransferase: SXYLSMQ121_1767.
  UDP-D-glucose + beta-Glc-DAG => Glc2-DAG. UDP-D-glucose + beta-Glc-DAG <=> UDP + Glc2-DAG (R12899, EC 2.4.1.315). Catalysed by processive 1,2-diacylglycerol beta-glucosyltransferase: SXYLSMQ121_1767.
  Phosphatidylglycerol + Glc2-DAG => GroP-Glc2DAG. Phosphatidylglycerol + Glc2-DAG <=> 1,2-Diacyl-sn-glycerol + GroP-Glc2DAG (R12900, EC 2.7.8.20). Catalysed by lipoteichoic acid synthase: SXYLSMQ121_1981.
  Phosphatidylglycerol + GroP-Glc2DAG => Polyglycerolphosphate lipoteichoic acid. n Phosphatidylglycerol + GroP-Glc2DAG <=> n 1,2-Diacyl-sn-glycerol + Polyglycerolphosphate lipoteichoic acid (R12901). Catalysed by lipoteichoic acid synthase: SXYLSMQ121_1981.
  Phosphatidylglycerol + GroP-Gal-Glc-DAG => Polyglycerolphosphate lipoteichoic acid. n Phosphatidylglycerol + GroP-Gal-Glc-DAG <=> n 1,2-Diacyl-sn-glycerol + Polyglycerolphosphate lipoteichoic acid (R12813). Catalysed by lipoteichoic acid synthase: SXYLSMQ121_1981.

Other genes on the map:
  SXYLSMQ121_0633: Cell envelope-associated transcriptional attenuator LytR-CpsA-Psr, subfamily F2 [K01005; EC 2.7.8.-]
  SXYLSMQ121_0983: Cell envelope-associated transcriptional attenuator LytR-CpsA-Psr, subfamily F2 [K01005; EC 2.7.8.-]
  SXYLSMQ121_1431: Peptide methionine sulfoxide reductase regulator MsrR [K01005; EC 2.7.8.-]
  SXYLSMQ121_1739: Cell envelope-associated transcriptional attenuator LytR-CpsA-Psr, subfamily F2 [K01005; EC 2.7.8.-]
